Biotin metabolism - Brevibacillus borstelensis
KEGG pathway bbor00780
Organism: Brevibacillus borstelensis (Prokaryotes > Bacteria > Bacilli > Brevibacillus)
Genes are placed on KEGG's reference pathway by orthology. The organism may not use every step.
Only part of this genome's gene assignments is listed here.
Class: Metabolism > Metabolism of cofactors and vitamins

Biotin (vitamin H or vitamin B7) is the essential cofactor of biotin-dependent carboxylases, such as pyruvate carboxylase and acetyl-CoA carboxylase. Mammals cannot synthesize biotin, while in bacteria, fungi, and plants it is synthesized from pimelate thioester through different pathways. In E. coli and many organisms, pimelate thioester is derived from malonyl-ACP. The pathway starts with the methylation to malonyl-ACP methyl ester, followed by the fatty acid chain elongation cycle to form pimeloyl-ACP methyl ester, which is then demethylated to form pimeloyl-ACP. Pimeloyl-ACP is converted to biotin through the final four steps in the biotin bicyclic ring assembly, which are conserved among biotin-producing organisms. In B. subtilis, biotin is derived from pimeloyl-ACP formed by oxidative cleavage of long-chain acyl-ACPs. Some bacteria synthesize biotin from pimeloyl-CoA derived from pimelate. Biotin is covalently attached to biotin-dependent carboxylase by biotin protein ligase, also known as holocarboxylase synthase in mammals, to form an active holocarboxylase. After degradation of the biotinylated carboxylase into biocytin, it is further degraded by biotinidase to release free biotin, which is recycled in holocarboxylase synthesis. Biotin is catabolized by beta-oxidation of the valeric acid side chain or oxidation of sulfur in the heterocyclic ring.

## Pimeloyl-ACP biosynthesis, BioC-BioH pathway, malonyl-ACP => pimeloyl-ACP (module M00572, complete in this genome)
1) Malonyl-[acyl-carrier protein] => Malonyl-[acp] methyl ester. S-Adenosyl-L-methionine + Malonyl-[acyl-carrier protein] <=> S-Adenosyl-L-homocysteine + Malonyl-[acp] methyl ester (R09543, EC 2.1.1.197). Catalysed by malonyl-CoA O-methyltransferase: bioC (RFB14_01810).
2) Malonyl-[acp] methyl ester => 3-Ketoglutaryl-[acp] methyl ester. Malonyl-[acp] methyl ester + Malonyl-[acyl-carrier protein] <=> 3-Ketoglutaryl-[acp] methyl ester + CO2 + Acyl-carrier protein (R10115, EC 2.3.1.179). Catalysed by 3-oxoacyl-[acyl-carrier-protein] synthase II: fabF (RFB14_05180), fabF (RFB14_10895), fabF (RFB14_22380).
3) 3-Ketoglutaryl-[acp] methyl ester => 3-Hydroxyglutaryl-[acp] methyl ester. 3-Ketoglutaryl-[acp] methyl ester + NADPH + H+ <=> 3-Hydroxyglutaryl-[acp] methyl ester + NADP+ (R10116, EC 1.1.1.100). Catalysed by 3-oxoacyl-[acyl-carrier protein] reductase: RFB14_14315.
4) 3-Hydroxyglutaryl-[acp] methyl ester => Enoylglutaryl-[acp] methyl ester. 3-Hydroxyglutaryl-[acp] methyl ester <=> Enoylglutaryl-[acp] methyl ester + H2O (R10117, EC 4.2.1.59). Catalysed by 3-hydroxyacyl-[acyl-carrier-protein] dehydratase: fabZ (RFB14_01995).
5) Enoylglutaryl-[acp] methyl ester => Glutaryl-[acp] methyl ester. Enoylglutaryl-[acp] methyl ester + NADPH + H+ <=> Glutaryl-[acp] methyl ester + NADP+ (R10118, EC 1.3.1.10). Catalysed by enoyl-[acyl-carrier protein] reductase I: fabI (RFB14_08335).
6) Glutaryl-[acp] methyl ester => 3-Ketopimeloyl-[acp] methyl ester. Glutaryl-[acp] methyl ester + Malonyl-[acyl-carrier protein] <=> 3-Ketopimeloyl-[acp] methyl ester + CO2 + Acyl-carrier protein (R10119, EC 2.3.1.179). Catalysed by 3-oxoacyl-[acyl-carrier-protein] synthase II: fabF.
7) 3-Ketopimeloyl-[acp] methyl ester => 3-Hydroxypimeloyl-[acp] methyl ester. 3-Ketopimeloyl-[acp] methyl ester + NADPH + H+ <=> 3-Hydroxypimeloyl-[acp] methyl ester + NADP+ (R10120, EC 1.1.1.100). Catalysed by 3-oxoacyl-[acyl-carrier protein] reductase: RFB14_14315.
8) 3-Hydroxypimeloyl-[acp] methyl ester => Enoylpimeloyl-[acp] methyl ester. 3-Hydroxypimeloyl-[acp] methyl ester <=> Enoylpimeloyl-[acp] methyl ester + H2O (R10121, EC 4.2.1.59). Catalysed by 3-hydroxyacyl-[acyl-carrier-protein] dehydratase: fabZ.
9) Enoylpimeloyl-[acp] methyl ester => Pimeloyl-[acyl-carrier protein] methyl ester. Enoylpimeloyl-[acp] methyl ester + NADPH + H+ <=> Pimeloyl-[acyl-carrier protein] methyl ester + NADP+ (R10122, EC 1.3.1.10). Catalysed by enoyl-[acyl-carrier protein] reductase I: fabI.
10) Pimeloyl-[acyl-carrier protein] methyl ester => Pimeloyl-[acyl-carrier protein]. Reaction R09725.

## Biotin biosynthesis, pimeloyl-ACP/CoA => biotin (module M00123, complete in this genome)
1) Pimeloyl-[acyl-carrier protein] => 8-Amino-7-oxononanoate. Pimeloyl-[acyl-carrier protein] + L-Alanine <=> 8-Amino-7-oxononanoate + Acyl-carrier protein + CO2 (R10124, EC 2.3.1.47). Catalysed by 8-amino-7-oxononanoate synthase: bioF (RFB14_01800).
2) New starting compound: Pimeloyl-CoA => 8-Amino-7-oxononanoate. Pimeloyl-CoA + L-Alanine <=> 8-Amino-7-oxononanoate + CoA + CO2 (R03210, EC 2.3.1.47). Catalysed by 8-amino-7-oxononanoate synthase: bioF.
3) 8-Amino-7-oxononanoate => 7,8-Diaminononanoate. S-Adenosyl-L-methionine + 8-Amino-7-oxononanoate <=> S-Adenosyl-4-methylthio-2-oxobutanoate + 7,8-Diaminononanoate (R03231, EC 2.6.1.62). Catalysed by adenosylmethionine---8-amino-7-oxononanoate aminotransferase: bioA (RFB14_01785).
4) 7,8-Diaminononanoate => Dethiobiotin. ATP + 7,8-Diaminononanoate + CO2 <=> ADP + Orthophosphate + Dethiobiotin (R03182, EC 6.3.3.3). Catalysed by dethiobiotin synthetase: bioD (RFB14_01790).
5) Dethiobiotin => Biotin. Dethiobiotin + Sulfur donor + 2 S-Adenosyl-L-methionine + 2 e- + 2 H+ <=> Biotin + 2 L-Methionine + 2 5'-Deoxyadenosine (R01078, EC 2.8.1.6). Catalysed by biotin synthase: bioB (RFB14_01795).

## Further reactions
- 8-Amino-7-(carboxyamino)nonanoate => Dethiobiotin. 8-Amino-7-(carboxyamino)nonanoate + ATP <=> Dethiobiotin + ADP + Orthophosphate (R12934, EC 6.3.3.3). Catalysed by dethiobiotin synthetase: bioD.

## Modules complete in this genome
- Biotin biosynthesis, pimeloyl-ACP/CoA => biotin (M00123)
- Pimeloyl-ACP biosynthesis, BioC-BioH pathway, malonyl-ACP => pimeloyl-ACP (M00572)
